One subsystem of EMBL GEMs Erythrobacter flavus VG1, a genome-scale metabolic model of Erythrobacter flavus VG1: 60 reactions and 39 genes.
The model file names no subsystems; reactions are grouped by the subsystem or pathway that their identifiers have in BiGG, VMH, KEGG or MetaCyc, so a group may be only a fragment of its pathway.

- AMP + ATP ⇌ 2 ADP in the cytosol. Adenylate kinase (EC 2.7.4.3), encoded by WP_067676145.1.
- AMP + GTP ⇌ ADP + GDP in the cytosol. Adentylate kinase (GTP) (EC 2.7.4.4), encoded by WP_067676145.1.
- ATP → CAMP + Diphosphate in the cytosol. Adenylate cyclase (EC 4.6.1.1), encoded by WP_067468827.1 or WP_094063724.1.
- CAMP + H2O → AMP + H+ in the cytosol. 3',5'-cyclic-nucleotide phosphodiesterase (EC 3.1.4.53), encoded by WP_094063290.1 or WP_094063599.1.
- Adenosine + ATP → ADP + AMP + H+ in the cytosol. Adenosine kinase (EC 2.7.1.74), encoded by WP_067501067.1 or WP_067676145.1.
- AMP + H2O → Adenine + Alpha-D-Ribose 5-phosphate in the cytosol. AMP nucleosidase (EC 3.2.2.4), encoded by ACYX4I_RS02820 [WP_067468993_1].
- Adenine + 5-Phospho-alpha-D-ribose 1-diphosphate → AMP + Diphosphate in the cytosol. Adenine phosphoribosyltransferase (EC 2.4.2.8), encoded by WP_094062340.1.
- ATP + H+ + H2O → ITP + Ammonium in the cytosol. ATP amine hydrolysis (spontaneous) (EC 3.5.4.18), spontaneous (no gene).
- AMP + ITP ⇌ ADP + IDP in the cytosol. Adentylate kinase (ITP), encoded by WP_067676145.1.
- H2O + ITP → H+ + IMP + Diphosphate in the cytosol. Nucleoside triphosphate pyrophosphorylase (itp) (EC 3.6.1.8), encoded by WP_094063093.1.
- Cytosine + H+ + H2O → Ammonium + Uracil in the cytosol. Cytosine deaminase (EC 3.5.4.1), encoded by WP_067501077.1.
- Cytidine + H+ + H2O → Ammonium + Uridine in the cytosol. Cytidine deaminase (EC 3.5.4.5), encoded by WP_094063870.1.
- ATP + CMP ⇌ ADP + CDP in the cytosol. Cytidylate kinase (CMP) (EC 2.7.4.25), encoded by WP_094062923.1 or pyrH [WP_094063340_1].
- ATP + CDP ⇌ ADP + CTP in the cytosol. Nucleoside-diphosphate kinase (ATP:CDP) (EC 2.7.4.6), encoded by WP_094062745.1.
- CTP + H2O → CMP + H+ + Diphosphate in the cytosol. Nucleoside triphosphate pyrophosphorylase (ctp) (EC 3.6.1.8), encoded by WP_094063072.1 or WP_094063237.1.
- CTP + Reduced thioredoxin → DCTP + H2O + Oxidized thioredoxin in the cytosol. Ribonucleoside triphosphate reductase  CTP (EC 1.17.4.2), encoded by WP_067465863.1.
- DCTP + H+ + H2O → DUTP + Ammonium in the cytosol. DCTP deaminase (EC 3.5.4.13), encoded by dcd [WP_067465872_1].
- DUTP + H2O → DUMP + H+ + Diphosphate in the cytosol. DUTP diphosphatase (EC 3.6.1.23), encoded by WP_094063913.1.
- DUMP + 5,10-Methylenetetrahydrofolate → 7,8-Dihydrofolate + DTMP in the cytosol. Thymidylate synthase (EC 2.1.1.45), encoded by WP_094063186.1.
- ATP + DTMP ⇌ ADP + DTDP in the cytosol. DTMP kinase (EC 2.7.4.9), encoded by WP_094063075.1.
- ATP + DTDP ⇌ ADP + DTTP in the cytosol. Nucleoside-diphosphate kinase (ATP:dTDP) (EC 2.7.4.6), encoded by WP_094062745.1.
- DTTP + H2O → DTMP + H+ + Diphosphate in the cytosol. Nucleoside triphosphate pyrophosphorylase (dttp) (EC 3.6.1.19), encoded by WP_094063072.1.
- ATP + DUMP ⇌ ADP + DUDP in the cytosol. Uridylate kinase (dUMP) (EC 2.7.4.9), encoded by pyrH [WP_094063340_1].
- ATP + DUDP ⇌ ADP + DUTP in the cytosol. Nucleoside-diphosphate kinase (ATP:dUDP) (EC 2.7.4.6), encoded by WP_094062745.1.
- ATP + DCDP ⇌ ADP + DCTP in the cytosol. Nucleoside-diphosphate kinase (ATP:dCDP) (EC 2.7.4.6), encoded by WP_094062745.1.
- DCTP + H2O → DCMP + H+ + Diphosphate in the cytosol. Nucleoside triphosphate pyrophosphorylase (dctp) (EC 3.6.1.65), encoded by WP_094063072.1 or WP_094063237.1.
- ATP + DCMP ⇌ ADP + DCDP in the cytosol. Cytidylate kinase (dCMP) (EC 2.7.4.25), encoded by WP_094062923.1 or pyrH [WP_094063340_1].
- CDP + Reduced thioredoxin → DCDP + H2O + Oxidized thioredoxin in the cytosol. Ribonucleoside-diphosphate reductase (CDP) (EC 1.17.4.1), encoded by trxA [WP_067467283_1].
- Deoxycytidine + H+ + H2O → Deoxyuridine + Ammonium in the cytosol. Deoxycytidine deaminase (EC 3.5.4.5), encoded by WP_094063870.1.
- ATP + Deoxyuridine → ADP + DUMP + H+ in the cytosol. Deoxyuridine kinase (ATP:Deoxyuridine) (EC 2.7.1.21), encoded by WP_094062666.1.
- 2 GTP → 2 Diphosphate + Cyclic diguanosine monophosphate in the cytosol. Diguanylate cyclase, encoded by WP_067465685.1 or ntrX [WP_067466642_1] or WP_067504154.1 or WP_094062422.1 or WP_094062495.1 or WP_094062862.1 or WP_094062949.1 or WP_094063204.1 or WP_094063370.1 or WP_094063534.1 or WP_094063786.1 or WP_094064130.1.
- ATP + Guanosine → ADP + GMP + H+ in the cytosol. Guanosine kinase (EC 2.7.1.73), encoded by WP_067501067.1.
- ATP + GMP ⇌ ADP + GDP in the cytosol. Guanylate kinase (GMP:ATP) (EC 2.7.4.8), encoded by WP_094062496.1.
- GTP + H+ + H2O → Ammonium + XTP in the cytosol. GTP amine hydrolysis (spontaneous), spontaneous (no gene).
- H2O + XTP → H+ + Diphosphate + Xanthosine 5'-phosphate in the cytosol. Nucleoside triphosphate pyrophosphorylase (xtp) (EC 3.6.1.66), encoded by WP_094063093.1.
- H2O + Hypoxanthine + NAD+ → H+ + NADH + Xanthine in the cytosol. Hypoxanthine dehydrogenase (EC 1.17.1.4), encoded by WP_082892206.1.
- H2O + NAD+ + Xanthine → H+ + NADH + Urate in the cytosol. Xanthine dehydrogenase (EC 1.17.1.4), encoded by WP_082892206.1.
- ATP + Inosine → ADP + H+ + IMP in the cytosol. Insosine kinase (EC 2.7.1.73), encoded by WP_067501067.1.
- H2O + 5-Phosphoguanylyl(3->5)guanosine → 2 GMP + H+ in the cytosol. Linear diguanylate phosphodiesterase, no gene assigned.
- ATP + GDP ⇌ ADP + GTP in the cytosol. Nucleoside-diphosphate kinase (ATP:GDP) (EC 2.7.4.6), encoded by WP_094062745.1.
- ATP + UDP ⇌ ADP + UTP in the cytosol. Nucleoside-diphosphate kinase (ATP:UDP) (EC 2.7.4.6), encoded by WP_094062745.1.
- H2O + UTP → H+ + Diphosphate + UMP in the cytosol. Nucleoside triphosphate pyrophosphorylase (utp) (EC 3.6.1.8), encoded by WP_094063072.1.
- ATP + UMP ⇌ ADP + UDP in the cytosol. UMP kinase (EC 2.7.4.4), encoded by WP_094062923.1 or pyrH [WP_094063340_1].
- Reduced thioredoxin + UTP → DUTP + H2O + Oxidized thioredoxin in the cytosol. Ribonucleoside triphosphate reductase  UTP (EC 1.17.4.2), encoded by WP_067465863.1.
- ATP + H+ + Nicotinate D-ribonucleotide ⇌ Deamino-NAD+ + Diphosphate in the cytosol. Nicotinate-nucleotide adenylyltransferase (EC 2.7.7.18), encoded by WP_094062318.1.
- GTP + H2O → GMP + H+ + Diphosphate in the cytosol. Nucleoside triphosphate pyrophosphorylase (gtp) (EC 3.6.1.8), encoded by WP_094063072.1 or WP_094063237.1.
- ATP + H2O → AMP + H+ + Diphosphate in the cytosol. Nucleoside triphosphate pyrophosphorylase (atp) (EC 3.6.1.8), encoded by WP_094063072.1.
- ADP + Reduced thioredoxin → DADP + H2O + Oxidized thioredoxin in the cytosol. Ribonucleoside-diphosphate reductase (ADP) (EC 1.17.4.1), encoded by trxA [WP_067467283_1].
- ATP + DAMP ⇌ ADP + DADP in the cytosol. Deoxyadenylate kinase (EC 2.7.4.3), encoded by WP_067676145.1.
- ATP + DADP ⇌ ADP + DATP in the cytosol. Nucleoside-diphosphate kinase (ATP:dADP) (EC 2.7.4.6), encoded by WP_094062745.1.
- DATP + H2O → DAMP + H+ + Diphosphate in the cytosol. Nucleoside triphosphate pyrophosphorylase (datp) (EC 3.6.1.19), encoded by WP_094063072.1.
- GDP + Reduced thioredoxin → DGDP + H2O + Oxidized thioredoxin in the cytosol. Ribonucleoside-diphosphate reductase (GDP) (EC 1.17.4.1), encoded by trxA [WP_067467283_1].
- ATP + DGMP ⇌ ADP + DGDP in the cytosol. Deoxyguanylate kinase (dGMP:ATP) (EC 2.7.4.8), encoded by WP_094062496.1.
- ATP + DGDP ⇌ ADP + DGTP in the cytosol. Nucleoside-diphosphate kinase (ATP:dGDP) (EC 2.7.4.6), encoded by WP_094062745.1.
- DGTP + H2O → DGMP + H+ + Diphosphate in the cytosol. Nucleoside triphosphate pyrophosphorylase (dgtp) (EC 3.6.1.19), encoded by WP_094063072.1 or WP_094063237.1.
- DGTP + H2O → Deoxyguanosine + Inorganic triphosphate in the cytosol. Nucleoside triphosphate tripolyhydrolase (EC 3.1.5.1), encoded by WP_094063470.1.
- Reduced thioredoxin + UDP → DUDP + H2O + Oxidized thioredoxin in the cytosol. Ribonucleoside-diphosphate reductase (UDP) (EC 1.17.4.1), encoded by trxA [WP_067467283_1].
- ATP + Reduced thioredoxin → DATP + H2O + Oxidized thioredoxin in the cytosol. Ribonucleoside triphosphate reductase  ATP (EC 1.17.4.2), encoded by WP_067465863.1.
- GTP + Reduced thioredoxin → DGTP + H2O + Oxidized thioredoxin in the cytosol. Ribonucleoside triphosphate reductase  GTP (EC 1.17.4.2), encoded by WP_067465863.1.
- ATP + Thymidine → ADP + DTMP + H+ in the cytosol. Thymidine kinase (ATP:thymidine) (EC 2.7.1.21), encoded by WP_094062666.1.

Subsystem: Nucleotide Salvage Pathway